RNA processing > organelle machinery > pre-mRNA splicing > plastidial RNA splicing > group-II intron splicing > basal splicing factor (RH3)
Quercus lobata, MapMan bin assignment (PLAZA 5.0)

Identifier: 16.11.4.1.1.5
Parent bin: RNA processing > organelle machinery > pre-mRNA splicing > plastidial RNA splicing > group-II intron splicing

Genes assigned to this bin (1):
- EMB1138 (DEAD box RNA helicase (RH3))
